# Riboflavin metabolism - Vibrio tubiashii
KEGG pathway vtu00740
Organism: Vibrio tubiashii (Prokaryotes > Bacteria > other Gammaproteobacteria > Vibrio)
Derived from the reference map by orthology, which does not show that the pathway is active here.
Only part of this genome's gene assignments is listed here.
Class: Metabolism > Metabolism of cofactors and vitamins

Riboflavin biosynthesis, plants and bacteria, GTP => riboflavin/FMN/FAD (module M00125, complete in this genome)
(1) GTP => 2,5-Diamino-6-(5-phospho-D-ribosylamino)pyrimidin-4(3H)-one. GTP + 4 H2O <=> Formate + 2,5-Diamino-6-(5-phospho-D-ribosylamino)pyrimidin-4(3H)-one + 2 Orthophosphate (R00425, EC 3.5.4.25). Catalysed by GTP cyclohydrolase II: IX91_08790; 3,4-dihydroxy 2-butanone 4-phosphate synthase / GTP cyclohydrolase II: IX91_11970.
(2) 2,5-Diamino-6-(5-phospho-D-ribosylamino)pyrimidin-4(3H)-one => 5-Amino-6-(5'-phosphoribosylamino)uracil. 2,5-Diamino-6-(5-phospho-D-ribosylamino)pyrimidin-4(3H)-one + H2O <=> 5-Amino-6-(5'-phosphoribosylamino)uracil + Ammonia (R03459, EC 3.5.4.26). Catalysed by diaminohydroxyphosphoribosylaminopyrimidine deaminase / 5-amino-6-(5-phosphoribosylamino)uracil reductase: ribD (IX91_11980).
(3) 5-Amino-6-(5'-phosphoribosylamino)uracil => 5-Amino-6-(5'-phospho-D-ribitylamino)uracil. 5-Amino-6-(5'-phospho-D-ribitylamino)uracil + NADP+ <=> 5-Amino-6-(5'-phosphoribosylamino)uracil + NADPH + H+ (R03458, EC 1.1.1.193). Catalysed by diaminohydroxyphosphoribosylaminopyrimidine deaminase / 5-amino-6-(5-phosphoribosylamino)uracil reductase: ribD.
(4) 5-Amino-6-(5'-phospho-D-ribitylamino)uracil => 5-Amino-6-(1-D-ribitylamino)uracil. 5-Amino-6-(5'-phospho-D-ribitylamino)uracil + H2O <=> 5-Amino-6-(1-D-ribitylamino)uracil + Orthophosphate (R07280, EC 3.1.3.104). Catalysed by FMN hydrolase / 5-amino-6-(5-phospho-D-ribitylamino)uracil phosphatase: IX91_14685.
(5) New starting compound: D-Ribulose 5-phosphate => L-3,4-Dihydroxybutan-2-one 4-phosphate. D-Ribulose 5-phosphate <=> L-3,4-Dihydroxybutan-2-one 4-phosphate + Formate (R07281, EC 4.1.99.12). Catalysed by 3,4-dihydroxy 2-butanone 4-phosphate synthase: IX91_17035; 3,4-dihydroxy 2-butanone 4-phosphate synthase / GTP cyclohydrolase II: IX91_11970.
(6) 5-Amino-6-(1-D-ribitylamino)uracil + L-3,4-Dihydroxybutan-2-one 4-phosphate => 6,7-Dimethyl-8-(D-ribityl)lumazine. 5-Amino-6-(1-D-ribitylamino)uracil + L-3,4-Dihydroxybutan-2-one 4-phosphate <=> 6,7-Dimethyl-8-(D-ribityl)lumazine + 2 H2O + Orthophosphate (R04457, EC 2.5.1.78). Catalysed by 6,7-dimethyl-8-ribityllumazine synthase: ribH (IX91_11965).
(7) 6,7-Dimethyl-8-(D-ribityl)lumazine => Riboflavin. 2 6,7-Dimethyl-8-(D-ribityl)lumazine <=> Riboflavin + 5-Amino-6-(1-D-ribitylamino)uracil (R00066, EC 2.5.1.9). Catalysed by riboflavin synthase: IX91_07975, IX91_11975.
(8) Riboflavin => FMN. ATP + Riboflavin <=> ADP + FMN (R00549, EC 2.7.1.26). Catalysed by riboflavin kinase / FMN adenylyltransferase: IX91_02710.
(9) FMN => FAD. ATP + FMN <=> Diphosphate + FAD (R00161, EC 2.7.7.2). Catalysed by riboflavin kinase / FMN adenylyltransferase: IX91_02710.

Further reactions
  FMN => Riboflavin. FMN + H2O <=> Riboflavin + Orthophosphate (R00548, EC 3.1.3.102). Catalysed by FMN hydrolase / 5-amino-6-(5-phospho-D-ribitylamino)uracil phosphatase: IX91_14685.
  Riboflavin => Reduced riboflavin. Reduced riboflavin + NADP+ <=> Riboflavin + NADPH + H+ (R05707, EC 1.5.1.41). Catalysed by NAD(P)H-flavin reductase: fre (IX91_14815).
  FMN => Reduced FMN. Reduced FMN + NAD+ <=> FMN + NADH + H+ (R05705, EC 1.5.1.41). Catalysed by NAD(P)H-flavin reductase: fre.
  Dimethylallyl phosphate + Reduced FMN => Prenylated FMNH2. Dimethylallyl phosphate + Reduced FMN <=> Prenylated FMNH2 + Orthophosphate (R11225, EC 2.5.1.129). Catalysed by flavin prenyltransferase: IX91_13550.
  Riboflavin => Reduced riboflavin. Reduced riboflavin + NAD+ <=> Riboflavin + NADH + H+ (R09750, EC 1.5.1.41). Catalysed by NAD(P)H-flavin reductase: fre.
  Dimethylallyl diphosphate => Dimethylallyl phosphate. Dimethylallyl diphosphate + H2O <=> Dimethylallyl phosphate + Orthophosphate (R12896, EC 3.6.1.-). Catalysed by ADP-ribose diphosphatase: nudF (IX91_12505), IX91_21055.

Modules complete in this genome
  Riboflavin biosynthesis, plants and bacteria, GTP => riboflavin/FMN/FAD (M00125)
